A KEGG organism pathway
Organism: Leucobacter muris (Prokaryotes > Bacteria > Actinomycetota > Leucobacter)
Derived from the reference map by orthology, which does not show that the pathway is active here.
Only part of this genome's gene assignments is listed here.

## Interactions and regulation (reference wiring, genes placed by orthology)
Key: -> activation, -| inhibition, => induced expression, =| repressed expression, --- binding, -+- dissociation, ..> indirect effect, -/- lost interaction, ... state change.
beta-Lactam antibiotics -| Leucomu_09095 [ftsI]
beta-Lactam antibiotics -> Leucomu_03425 [oppC] (indirect effect)

## Genes
Leucomu_09095: penicillin-binding protein 2 [K03587; EC 3.4.16.4]
Leucomu_03425: ABC transporter permease [K15582]

This pathway is beta-Lactam resistance - Leucobacter muris.
KEGG pathway leu01501
Class: Human Diseases > Drug resistance: antimicrobial
